N(7)-methylguanine-tRNA biosynthesis in Helicocarpus griseus UAMH5409

Class: tRNA modification. Proteins placed by automatic annotation (unreviewed entries).

Member: tRNA (guanine(46)-N(7))-methyltransferase (EC 2.1.1.33). Genes: TRM8 (AJ79_04482, A0A2B7XTH9)
  guanosine(46) in tRNA + S-adenosyl-L-methionine = N(7)-methylguanosine(46) in tRNA + S-adenosyl-L-homocysteine [RHEA:42708]
Other members. Genes: AJ79_00413 (A0A2B7Y3G1)
